Organism: Oropetium thomaeum
Source: MapMan bin assignment (PLAZA 5.0)

Genes assigned to this bin (3):
- Ot_Chr1_g04541
- Ot_Chr2_gn33066
- Ot_Chr9_gn39647

MapMan bin: Lipid metabolism > galactolipid and sulfolipid biosynthesis > monogalactosyldiacylglycerol synthase (MGD)
Identifier: 5.3.2
Parent bin: Lipid metabolism > galactolipid and sulfolipid biosynthesis
